Inositol phosphate metabolism in Pasteurella canis
Subsystem of 753.27 (emmamglass/PATHGENN), a genome-scale metabolic model of Pasteurella canis. It holds 4 reactions and 4 genes.
The model file names no subsystems; reactions are grouped by the subsystem or pathway that their identifiers have in BiGG, VMH, KEGG or MetaCyc, so a group may be only a fragment of its pathway.
Gene identifiers with a prefix, such as pbs:Plabr_1057, appear to be sequence matches in KEGG and can belong to other species.

1. D-Chiro-Inositol:Nad+ Oxidoreductase, EC 1.1.1.18, 1.1.1.369
   (+)-chiro-inositol + NAD <=> (2R,3R,4S,5S,6R)-2,3,4,5,6-pentahydroxycyclohexanone + NADH + H+  (cytosol)
   Genes: pbs:Plabr_1057 or eav:EH197_09605

2. scyllo-inositol:NADP+ oxidoreductase, EC 1.1.1.-, 1.1.1.371
   scyllo-Inositol + NADP <=> NADPH + H+ + 2-Inosose  (cytosol)
   Genes: pmv:PMCN06_0682

3. 1D-myo-Inositol 1-phosphate phosphohydrolase, EC 3.1.3.25
   Inositol 1-phosphate + H2O => Phosphate + L-Inositol  (cytosol)
   Genes: pdag:4362423_00185

4. 1D-myo-Inositol 4-phosphate phosphohydrolase, EC 3.1.3.25
   Inositol 4-phosphate + H2O => Phosphate + L-Inositol  (cytosol)
   Genes: pdag:4362423_00185